One subsystem of Path2Models BMID000000140519, a genome-scale metabolic model of Carnobacterium sp. (strain 17-4): 2 reactions and 4 genes.
The model assigns no subsystems; reactions are grouped by the KEGG pathway of their KEGG reaction, so a group may be only a fragment of its pathway. Arrows are two-way because the pipeline did not curate directions.

1. beta-D-Glucosyl-2-coumarinate glucohydrolase, EC 3.2.1.21
   H2O + cis-beta-D-glucosyl-2-hydroxycinnamate <=> cis-2-coumarate + D-glucopyranose  (intracellular)
   Genes: CAR_c14580 or CAR_c17280 or CAR_c19420 or CAR_c22600
   KEGG R04998

2. R04999
   H2O + coumarin <=> H(+) + cis-2-coumarate  (intracellular)
   KEGG R04999

Subsystem: Phenylpropanoid biosynthesis